Purine nucleoside salvage in Tamaricihabitans halophyticus

Class: Purine metabolism. Proteins placed by automatic annotation (unreviewed entries).

Member: purine-nucleoside phosphorylase (EC 2.4.2.1). Genes: EV191_109116 (A0A4R2QKK8)
  a purine 2'-deoxy-D-ribonucleoside + phosphate = a purine nucleobase + 2-deoxy-alpha-D-ribose 1-phosphate [RHEA:36431]
